# Glycine, serine and threonine metabolism - Acinetobacter radioresistens
KEGG pathway arj00260
Organism: Acinetobacter radioresistens (Prokaryotes > Bacteria > other Gammaproteobacteria > Acinetobacter)
Genes are placed on KEGG's reference pathway by orthology. The organism may not use every step.
Class: Metabolism > Amino acid metabolism

Serine is derived from 3-phospho-D-glycerate, an intermediate of glycolysis, and glycine is derived from serine. Threonine is an essential amino acid, which animals cannot synthesize. In bacteria and plants, threonine is derived from aspartate.

Threonine biosynthesis, aspartate => homoserine => threonine (module M00018, complete in this genome):
1. L-Aspartate => 4-Phospho-L-aspartate. ATP + L-Aspartate <=> ADP + 4-Phospho-L-aspartate (R00480, EC 2.7.2.4). Catalysed by aspartate kinase: DOM24_04615.
2. 4-Phospho-L-aspartate => L-Aspartate 4-semialdehyde. L-Aspartate 4-semialdehyde + Orthophosphate + NADP+ <=> 4-Phospho-L-aspartate + NADPH + H+ (R02291, EC 1.2.1.11). Catalysed by aspartate-semialdehyde dehydrogenase: asd (DOM24_01750).
3. L-Aspartate 4-semialdehyde <=> L-Homoserine. L-Homoserine + NAD+ <=> L-Aspartate 4-semialdehyde + NADH + H+ (R01773, EC 1.1.1.3). Catalysed by homoserine dehydrogenase: DOM24_00800. Alternatively: L-Homoserine + NADP+ <=> L-Aspartate 4-semialdehyde + NADPH + H+ (R01775, EC 1.1.1.3). Catalysed by homoserine dehydrogenase: DOM24_00800.
4. L-Homoserine => O-Phospho-L-homoserine. ATP + L-Homoserine <=> ADP + O-Phospho-L-homoserine (R01771, EC 2.7.1.39). Catalysed by phosphoserine / homoserine phosphotransferase: DOM24_03000; homoserine kinase type II: DOM24_13430.
5. O-Phospho-L-homoserine => L-Threonine. O-Phospho-L-homoserine + H2O <=> L-Threonine + Orthophosphate (R01466, EC 4.2.3.1). Catalysed by threonine synthase: DOM24_00795.

Serine biosynthesis, glycerate-3P => serine (module M00020, complete in this genome):
1. 3-Phospho-D-glycerate <=> 3-Phosphonooxypyruvate. 3-Phospho-D-glycerate + NAD+ <=> 3-Phosphonooxypyruvate + NADH + H+ (R01513, EC 1.1.1.95). Catalysed by D-3-phosphoglycerate dehydrogenase / 2-oxoglutarate reductase: DOM24_13000.
2. 3-Phosphonooxypyruvate <=> O-Phospho-L-serine. O-Phospho-L-serine + 2-Oxoglutarate <=> 3-Phosphonooxypyruvate + L-Glutamate (R04173, EC 2.6.1.52). Catalysed by phosphoserine aminotransferase: DOM24_09645.
3. O-Phospho-L-serine => L-Serine. O-Phospho-L-serine + H2O <=> L-Serine + Orthophosphate (R00582, EC 3.1.3.3). Catalysed by phosphoserine phosphatase: serB (DOM24_13930); phosphoserine / homoserine phosphotransferase: DOM24_03000.

Betaine biosynthesis, choline => betaine (module M00555, complete in this genome):
1. Choline => Betaine aldehyde. Choline + Acceptor <=> Betaine aldehyde + Reduced acceptor (R01025, EC 1.1.99.1). Catalysed by choline dehydrogenase: betA (DOM24_10395).
2. Betaine aldehyde => Betaine. Betaine aldehyde + NAD+ + H2O <=> Betaine + NADH + 2 H+ (R02565, EC 1.2.1.8). Catalysed by betaine-aldehyde dehydrogenase: DOM24_10400, DOM24_08755. Alternatively: Betaine aldehyde + NADP+ + H2O <=> Betaine + NADPH + 2 H+ (R02566, EC 1.2.1.8). Catalysed by betaine-aldehyde dehydrogenase: DOM24_10400, DOM24_08755.

Further reactions:
  L-Aspartate 4-semialdehyde => L-2,4-Diaminobutanoate. L-Glutamate + L-Aspartate 4-semialdehyde <=> 2-Oxoglutarate + L-2,4-Diaminobutanoate (R06977, EC 2.6.1.76). Catalysed by diaminobutyrate-2-oxoglutarate transaminase: DOM24_04350.
  Glycine <=> L-Serine. 5,10-Methylenetetrahydrofolate + Glycine + H2O <=> Tetrahydrofolate + L-Serine (R00945, EC 2.1.2.1). Catalysed by glycine hydroxymethyltransferase: glyA (DOM24_09005).
  L-Serine => Pyruvate. L-Serine <=> Pyruvate + Ammonia (R00220, EC 4.3.1.19). Catalysed by threonine dehydratase: ilvA (DOM24_05585).
  Dihydrolipoylprotein => Lipoylprotein. Dihydrolipoylprotein + NAD+ <=> Lipoylprotein + NADH + H+ (R03815, EC 1.8.1.4). Catalysed by dihydrolipoyl dehydrogenase: lpdA (DOM24_05470), lpdA (DOM24_03500), DOM24_12390.
  L-2,4-Diaminobutanoate => 1,3-Diaminopropane. L-2,4-Diaminobutanoate <=> 1,3-Diaminopropane + CO2 (R07650, EC 4.1.1.86). Catalysed by L-2,4-diaminobutyrate decarboxylase: DOM24_04355.
  L-Threonine => 2-Oxobutanoate. L-Threonine <=> 2-Oxobutanoate + Ammonia (R00996, EC 4.3.1.19). Catalysed by threonine dehydratase: ilvA.
  L-Serine => Phosphatidylserine. CDP-diacylglycerol + L-Serine <=> CMP + Phosphatidylserine (R01800, EC 2.7.8.8). Catalysed by CDP-diacylglycerol---serine O-phosphatidyltransferase: pssA (DOM24_12430).
  L-Serine => L-Tryptophan. L-Serine + Indoleglycerol phosphate <=> L-Tryptophan + D-Glyceraldehyde 3-phosphate + H2O (R02722, EC 4.2.1.20). Catalysed by tryptophan synthase alpha chain: DOM24_12190; tryptophan synthase beta chain: trpB (DOM24_12220), trpB (DOM24_07230).
  D-Glycerate <=> Hydroxypyruvate. D-Glycerate + NAD+ <=> Hydroxypyruvate + NADH + H+ (R01388, EC 1.1.1.29, 1.1.1.81). Catalysed by glycerate dehydrogenase: DOM24_12935; glyoxylate/hydroxypyruvate/2-ketogluconate reductase: DOM24_04815; glyoxylate/hydroxypyruvate reductase: DOM24_06655.
  D-Glycerate <=> Hydroxypyruvate. D-Glycerate + NADP+ <=> Hydroxypyruvate + NADPH + H+ (R01392, EC 1.1.1.79, 1.1.1.81). Catalysed by glyoxylate/hydroxypyruvate/2-ketogluconate reductase: DOM24_04815; glyoxylate/hydroxypyruvate reductase: DOM24_06655.
  D-Glycerate => 2-Phospho-D-glycerate. D-Glycerate + ATP <=> 2-Phospho-D-glycerate + ADP (R08572, EC 2.7.1.165). Catalysed by glycerate 2-kinase: DOM24_01810.
  2-Phospho-D-glycerate <=> 3-Phospho-D-glycerate (R01518, EC 5.4.2.12). Catalysed by 2,3-bisphosphoglycerate-independent phosphoglycerate mutase: DOM24_00765.

Other genes on the map:
  gcvH (DOM24_06550): glycine cleavage system protein GcvH [K02437]

Compounds on the reference map, across all species:
CO2; Ammonia; Pyruvate; Glycine; Glyoxylate; L-Aspartate; L-Serine; L-Tryptophan; L-Cysteine; Tetrahydrofolate; 2-Oxobutanoate; Choline; 5,10-Methylenetetrahydrofolate; Hydroxypyruvate; L-Threonine; 3-Phospho-D-glycerate; Sarcosine; D-Glycerate; L-Homoserine; Creatine; 5-Aminolevulinate; L-Aspartate 4-semialdehyde; Methylglyoxal; Betaine aldehyde; Guanidinoacetate; 2-Phospho-D-glycerate; Betaine; D-Serine; 1,3-Diaminopropane; O-Phospho-L-serine; N,N-Dimethylglycine; O-Phospho-L-homoserine; [Protein]-S8-aminomethyldihydrolipoyllysine; Aminoacetone; Lipoylprotein; L-Cystathionine; Phosphatidylserine; Dihydrolipoylprotein; 4-Phospho-L-aspartate; (R)-1-Aminopropan-2-ol; 3-Phosphonooxypyruvate; L-2,4-Diaminobutanoate; L-2-Amino-3-oxobutanoic acid; L-Allothreonine; Ectoine; N(gamma)-Acetyldiaminobutyrate; 5-Hydroxyectoine; N(alpha)-Acetyl-L-2,4-diaminobutyrate

Modules complete in this genome:
  Serine biosynthesis, glycerate-3P => serine (M00020)
  Threonine biosynthesis, aspartate => homoserine => threonine (M00018)
  Betaine biosynthesis, choline => betaine (M00555)

Related pathways:
  Glycolysis / Gluconeogenesis; Citrate cycle (TCA cycle); Purine metabolism; Alanine, aspartate and glutamate metabolism; Cysteine and methionine metabolism; Valine, leucine and isoleucine biosynthesis; Lysine biosynthesis; Arginine and proline metabolism; Cyanoamino acid metabolism; D-Amino acid metabolism; Glycerophospholipid metabolism; Pyruvate metabolism; Glyoxylate and dicarboxylate metabolism; Propanoate metabolism; Methane metabolism; Porphyrin metabolism; Sulfur metabolism
